Pathway: Ribosome - Vibrio splendidus
KEGG pathway vsl03010
Organism: Vibrio splendidus (Prokaryotes > Bacteria > other Gammaproteobacteria > Vibrio)
Genes are placed on KEGG's reference pathway by orthology. The organism may not use every step.
Class: Genetic Information Processing > Translation

Genes
LTQ54_05995: 16S ribosomal RNA [K01977]
LTQ54_07170: 16S ribosomal RNA [K01977]
LTQ54_07190: 16S ribosomal RNA [K01977]
LTQ54_07205: 16S ribosomal RNA [K01977]
LTQ54_08540: 16S ribosomal RNA [K01977]
LTQ54_08925: 16S ribosomal RNA [K01977]
LTQ54_09130: 16S ribosomal RNA [K01977]
LTQ54_09145: 16S ribosomal RNA [K01977]
LTQ54_09455: 16S ribosomal RNA [K01977]
LTQ54_09470: 16S ribosomal RNA [K01977]
LTQ54_09495: 16S ribosomal RNA [K01977]
LTQ54_09510: 16S ribosomal RNA [K01977]
LTQ54_10790: 16S ribosomal RNA [K01977]
LTQ54_10805: 16S ribosomal RNA [K01977]
LTQ54_18405: 16S ribosomal RNA [K01977]
LTQ54_05985: 23S ribosomal RNA [K01980]
LTQ54_07155: 23S ribosomal RNA [K01980]
LTQ54_07180: 23S ribosomal RNA [K01980]
LTQ54_07200: 23S ribosomal RNA [K01980]
LTQ54_08515: 23S ribosomal RNA [K01980]
LTQ54_08945: 23S ribosomal RNA [K01980]
LTQ54_09135: 23S ribosomal RNA [K01980]
LTQ54_09160: 23S ribosomal RNA [K01980]
LTQ54_09460: 23S ribosomal RNA [K01980]
LTQ54_09485: 23S ribosomal RNA [K01980]
LTQ54_09500: 23S ribosomal RNA [K01980]
LTQ54_09530: 23S ribosomal RNA [K01980]
LTQ54_10795: 23S ribosomal RNA [K01980]
LTQ54_10820: 23S ribosomal RNA [K01980]
LTQ54_18435: 23S ribosomal RNA [K01980]
rrf (LTQ54_05980): 5S ribosomal RNA [K01985]
rrf (LTQ54_07150): 5S ribosomal RNA [K01985]
rrf (LTQ54_07175): 5S ribosomal RNA [K01985]
rrf (LTQ54_07195): 5S ribosomal RNA [K01985]
rrf (LTQ54_08510): 5S ribosomal RNA [K01985]
rrf (LTQ54_08950): 5S ribosomal RNA [K01985]
rrf (LTQ54_09140): 5S ribosomal RNA [K01985]
rrf (LTQ54_09165): 5S ribosomal RNA [K01985]
rrf (LTQ54_09465): 5S ribosomal RNA [K01985]
rrf (LTQ54_09490): 5S ribosomal RNA [K01985]
rrf (LTQ54_09505): 5S ribosomal RNA [K01985]
rrf (LTQ54_09535): 5S ribosomal RNA [K01985]
rrf (LTQ54_10800): 5S ribosomal RNA [K01985]
rrf (LTQ54_10825): 5S ribosomal RNA [K01985]
rrf (LTQ54_10835): 5S ribosomal RNA [K01985]
rrf (LTQ54_18440): 5S ribosomal RNA [K01985]
rpsA (LTQ54_03445): 30S ribosomal protein S1 [K02945]
rpsB (LTQ54_12540): 30S ribosomal protein S2 [K02967]
rpsC (LTQ54_10290): 30S ribosomal protein S3 [K02982]
rpsD (LTQ54_10380): 30S ribosomal protein S4 [K02986]
rpsE (LTQ54_10345): 30S ribosomal protein S5 [K02988]
rpsF (LTQ54_07330): 30S ribosomal protein S6 [K02990]
rpsG (LTQ54_10240): 30S ribosomal protein S7 [K02992]
rpsH (LTQ54_10330): 30S ribosomal protein S8 [K02994]
rpsI (LTQ54_06560): 30S ribosomal protein S9 [K02996]
rpsJ (LTQ54_10255): 30S ribosomal protein S10 [K02946]
rpsK (LTQ54_10375): 30S ribosomal protein S11 [K02948]
rpsL (LTQ54_10235): 30S ribosomal protein S12 [K02950]
rpsM (LTQ54_10370): 30S ribosomal protein S13 [K02952]
rpsN (LTQ54_10325): 30S ribosomal protein S14 [K02954]
rpsO (LTQ54_11785): 30S ribosomal protein S15 [K02956]
rpsP (LTQ54_11405): 30S ribosomal protein S16 [K02959]
rpsQ (LTQ54_10305): 30S ribosomal protein S17 [K02961]
rpsR (LTQ54_07325): 30S ribosomal protein S18 [K02963]
rpsS (LTQ54_10280): 30S ribosomal protein S19 [K02965]
rpsT (LTQ54_06145): 30S ribosomal protein S20 [K02968]
rpsU (LTQ54_06710): 30S ribosomal protein S21 [K02970]
rplA (LTQ54_09610): 50S ribosomal protein L1 [K02863]
rplB (LTQ54_10275): 50S ribosomal protein L2 [K02886]
rplC (LTQ54_10260): 50S ribosomal protein L3 [K02906]
rplD (LTQ54_10265): 50S ribosomal protein L4 [K02926]
rplE (LTQ54_10320): 50S ribosomal protein L5 [K02931]
rplF (LTQ54_10335): 50S ribosomal protein L6 [K02933]
rplI (LTQ54_07320): 50S ribosomal protein L9 [K02939]
rplJ (LTQ54_09615): 50S ribosomal protein L10 [K02864]
rplK (LTQ54_09605): 50S ribosomal protein L11 [K02867]
rplL (LTQ54_09620): 50S ribosomal protein L7/L12 [K02935]
rplM (LTQ54_06565): 50S ribosomal protein L13 [K02871]
rplN (LTQ54_10310): 50S ribosomal protein L14 [K02874]
rplO (LTQ54_10355): 50S ribosomal protein L15 [K02876]
rplP (LTQ54_10295): 50S ribosomal protein L16 [K02878]
rplQ (LTQ54_10390): 50S ribosomal protein L17 [K02879]
rplR (LTQ54_10340): 50S ribosomal protein L18 [K02881]
rplS (LTQ54_11420): 50S ribosomal protein L19 [K02884]
rplT (LTQ54_15530): 50S ribosomal protein L20 [K02887]
rplU (LTQ54_06900): 50S ribosomal protein L21 [K02888]
rplV (LTQ54_10285): 50S ribosomal protein L22 [K02890]
rplW (LTQ54_10270): 50S ribosomal protein L23 [K02892]
rplX (LTQ54_10315): 50S ribosomal protein L24 [K02895]
rplY (LTQ54_02740): 50S ribosomal protein L25 [K02897]
rpmA (LTQ54_06895): 50S ribosomal protein L27 [K02899]
rpmB (LTQ54_07925): 50S ribosomal protein L28 [K02902]
rpmC (LTQ54_10300): 50S ribosomal protein L29 [K02904]
rpmD (LTQ54_10350): 50S ribosomal protein L30 [K02907]
rpmE (LTQ54_09940): 50S ribosomal protein L31 [K02909]
LTQ54_12470: type B 50S ribosomal protein L31 [K02909]
rpmF (LTQ54_13860): 50S ribosomal protein L32 [K02911]
rpmG (LTQ54_07920): 50S ribosomal protein L33 [K02913]
rpmH (LTQ54_08805): 50S ribosomal protein L34 [K02914]
rpmI (LTQ54_15525): 50S ribosomal protein L35 [K02916]
rpmJ (LTQ54_10365): 50S ribosomal protein L36 [K02919]
ykgO (LTQ54_12475): type B 50S ribosomal protein L36 [K02919]
